Sesquiterpenoid and triterpenoid biosynthesis - Punctularia strigosozonata
KEGG pathway psq00909
Organism: Punctularia strigosozonata (Eukaryotes > Fungi > Basidiomycetes > Agaricomycetes)
The steps and any description are KEGG's general ones. This genome's genes are matched to them by orthology.
Class: Metabolism > Metabolism of terpenoids and polyketides

[Reactions]
  trans,trans-Farnesyl diphosphate => Presqualene diphosphate. 2 trans,trans-Farnesyl diphosphate <=> Diphosphate + Presqualene diphosphate (R00702, EC 2.5.1.21). Catalysed by farnesyl-diphosphate farnesyltransferase: PUNSTDRAFT_141374.
  Presqualene diphosphate => Squalene. Presqualene diphosphate + NADPH + H+ <=> Diphosphate + Squalene + NADP+ (R02872, EC 2.5.1.21). Catalysed by farnesyl-diphosphate farnesyltransferase: PUNSTDRAFT_141374.
  Squalene => (S)-2,3-Epoxysqualene. Squalene + Oxygen + [Reduced NADPH---hemoprotein reductase] <=> (S)-2,3-Epoxysqualene + [Oxidized NADPH---hemoprotein reductase] + H2O (R02874, EC 1.14.14.17). Catalysed by squalene monooxygenase: PUNSTDRAFT_145584.
